A KEGG organism pathway
Organism: Aptenodytes forsteri (emperor penguin) (Eukaryotes > Animals > Birds > other Neoaves)
Projected from a reference pathway through KEGG orthologs, so not all of it need apply to this organism.
Only part of this genome's gene assignments is listed here.

Reaction sequence 1
1) Cholesterol => 20alpha-Hydroxycholesterol. Cholesterol + Oxygen + 2 H+ + 2 Reduced adrenal ferredoxin <=> 20alpha-Hydroxycholesterol + H2O + 2 Oxidized adrenal ferredoxin (R01454, EC 1.14.15.6). Catalysed by cholesterol monooxygenase (side-chain-cleaving): 103898612.
2) 20alpha-Hydroxycholesterol => 20alpha,22beta-Dihydroxycholesterol. 20alpha-Hydroxycholesterol + Oxygen + 2 Reduced adrenal ferredoxin + 2 H+ <=> 20alpha,22beta-Dihydroxycholesterol + H2O + 2 Oxidized adrenal ferredoxin (R04854, EC 1.14.15.6). Catalysed by cholesterol monooxygenase (side-chain-cleaving): 103898612.
3) From the substrate of step 1: Cholesterol => 22(R)-Hydroxycholesterol. Cholesterol + Oxygen + 2 Reduced adrenal ferredoxin + 2 H+ <=> 22(R)-Hydroxycholesterol + H2O + 2 Oxidized adrenal ferredoxin (R02723, EC 1.14.15.6). Catalysed by cholesterol monooxygenase (side-chain-cleaving): 103898612.
4) 22(R)-Hydroxycholesterol => 20alpha,22beta-Dihydroxycholesterol. 22(R)-Hydroxycholesterol + Oxygen + 2 Reduced adrenal ferredoxin + 2 H+ <=> 20alpha,22beta-Dihydroxycholesterol + H2O + 2 Oxidized adrenal ferredoxin (R04855, EC 1.14.15.6). Catalysed by cholesterol monooxygenase (side-chain-cleaving): 103898612.
5) 20alpha,22beta-Dihydroxycholesterol => Pregnenolone. 20alpha,22beta-Dihydroxycholesterol + Oxygen + 2 Reduced adrenal ferredoxin + 2 H+ <=> 4-Methylpentanal + Pregnenolone + 2 H2O + 2 Oxidized adrenal ferredoxin (R03933, EC 1.14.15.6). Catalysed by cholesterol monooxygenase (side-chain-cleaving): 103898612.
6) Pregnenolone <=> Progesterone. Pregnenolone + NAD+ <=> Progesterone + NADH + H+ (R02216, EC 1.1.1.145, 5.3.3.1). Catalysed by 3beta-hydroxy-Delta5-steroid dehydrogenase / steroid Delta-isomerase: 103905431.

Reaction sequence 2
1) Pregnenolone => 17alpha-Hydroxypregnenolone. Pregnenolone + [Reduced NADPH---hemoprotein reductase] + Oxygen <=> 17alpha-Hydroxypregnenolone + [Oxidized NADPH---hemoprotein reductase] + H2O (R03783, EC 1.14.14.19). Catalysed by steroid 17alpha-monooxygenase / 17alpha-hydroxyprogesterone deacetylase: 103897707.
2) 17alpha-Hydroxypregnenolone => Dehydroepiandrosterone. 17alpha-Hydroxypregnenolone + [Reduced NADPH---hemoprotein reductase] + Oxygen <=> Dehydroepiandrosterone + Acetate + [Oxidized NADPH---hemoprotein reductase] + H2O (R08517, EC 1.14.14.32). Catalysed by steroid 17alpha-monooxygenase / 17alpha-hydroxyprogesterone deacetylase: 103897707.
3) Dehydroepiandrosterone => Androstenedione. Dehydroepiandrosterone + NAD+ <=> Androstenedione + NADH + H+ (R01837, EC 1.1.1.145, 5.3.3.1). Catalysed by 3beta-hydroxy-Delta5-steroid dehydrogenase / steroid Delta-isomerase: 103905431.
4) Androstenedione => 19-Hydroxyandrost-4-ene-3,17-dione. Androstenedione + [Reduced NADPH---hemoprotein reductase] + Oxygen <=> 19-Hydroxyandrost-4-ene-3,17-dione + [Oxidized NADPH---hemoprotein reductase] + H2O (R01840, EC 1.14.14.14). Catalysed by aromatase: 103896611.
5) 19-Hydroxyandrost-4-ene-3,17-dione => 19-Oxoandrost-4-ene-3,17-dione. 19-Hydroxyandrost-4-ene-3,17-dione + [Reduced NADPH---hemoprotein reductase] + Oxygen <=> 19-Oxoandrost-4-ene-3,17-dione + [Oxidized NADPH---hemoprotein reductase] + 2 H2O (R04759, EC 1.14.14.14). Catalysed by aromatase: 103896611.
6) 19-Oxoandrost-4-ene-3,17-dione => Estrone. 19-Oxoandrost-4-ene-3,17-dione + Oxygen + [Reduced NADPH---hemoprotein reductase] <=> Estrone + Formate + [Oxidized NADPH---hemoprotein reductase] + H2O (R02351, EC 1.14.14.14). Catalysed by aromatase: 103896611.

Reaction sequence 3
1) Pregnenolone => 17alpha-Hydroxypregnenolone. Reaction R03783 (103897707), as in step 1 of reaction sequence 2.
2) 17alpha-Hydroxypregnenolone => Dehydroepiandrosterone. Reaction R08517 (103897707), as in step 2 of reaction sequence 2.
3) Dehydroepiandrosterone => Androstenedione. Reaction R01837 (103905431), as in step 3 of reaction sequence 2.
4) Androstenedione <=> Testosterone. Testosterone + NAD+ <=> Androstenedione + NADH + H+ (R01836, EC 1.1.1.239). Catalysed by 17beta-estradiol 17-dehydrogenase / 3alpha(17beta)-hydroxysteroid dehydrogenase (NAD+): HSD17B2 (103897306). Alternatively: Testosterone + NADP+ <=> Androstenedione + NADPH + H+ (R01838, EC 1.1.1.64). Catalysed by testosterone 17beta-dehydrogenase (NADP+): HSD17B3 (103893926).
5) Testosterone => Dihydrotestosterone. Dihydrotestosterone + NADP+ <=> Testosterone + NADPH + H+ (R02497, EC 1.3.1.22). Catalysed by 3-oxo-5-alpha-steroid 4-dehydrogenase 1: SRD5A1 (103898442); 3-oxo-5-alpha-steroid 4-dehydrogenase 2: SRD5A2 (103902709); 3-oxo-5-alpha-steroid 4-dehydrogenase 3 / polyprenol reductase: SRD5A3 (103897439).

Reaction sequence 4 (genes listed for only part of it)
1) Pregnenolone => 17alpha-Hydroxypregnenolone. Reaction R03783 (103897707), as in step 1 of reaction sequence 2.
2) 17alpha-Hydroxypregnenolone <=> 17alpha-Hydroxyprogesterone. 17alpha-Hydroxypregnenolone + NAD+ <=> 17alpha-Hydroxyprogesterone + NADH + H+ (R03327, EC 1.1.1.145, 5.3.3.1). Catalysed by 3beta-hydroxy-Delta5-steroid dehydrogenase / steroid Delta-isomerase: 103905431.
3) 17alpha-Hydroxyprogesterone => 5alpha-Pregnan-17alpha-ol-3,20-dione. 5alpha-Pregnan-17alpha-ol-3,20-dione + NADP+ <=> 17alpha-Hydroxyprogesterone + NADPH + H+ (R13215, EC 1.3.1.22). Catalysed by 3-oxo-5-alpha-steroid 4-dehydrogenase 1: SRD5A1.
4) 5alpha-Pregnan-17alpha-ol-3,20-dione => 5alpha-Pregnane-3alpha,17alpha-diol-20-one. Reaction R13216 or R13217.
5) 5alpha-Pregnane-3alpha,17alpha-diol-20-one => Androsterone. 5alpha-Pregnane-3alpha,17alpha-diol-20-one + [Reduced NADPH---hemoprotein reductase] + Oxygen <=> Androsterone + Acetate + [Oxidized NADPH---hemoprotein reductase] + H2O (R13218, EC 1.14.14.32). Catalysed by steroid 17alpha-monooxygenase / 17alpha-hydroxyprogesterone deacetylase: 103897707.
6) Androsterone => Androstan-3alpha,17beta-diol. Androsterone + NADPH + H+ <=> Androstan-3alpha,17beta-diol + NADP+ (R13219, EC 1.1.1.64). Catalysed by testosterone 17beta-dehydrogenase (NADP+): HSD17B3.
7) Androstan-3alpha,17beta-diol <=> Dihydrotestosterone. Androstan-3alpha,17beta-diol + NAD+ <=> Dihydrotestosterone + NADH + H+ (R04330, EC 1.1.1.-). Catalysed by retinol dehydrogenase / 3alpha-hydroxysteroid dehydrogenase: 103898307.

Reaction sequence 5 (genes listed for only part of it)
1) Progesterone => 17alpha-Hydroxyprogesterone. Progesterone + [Reduced NADPH---hemoprotein reductase] + Oxygen <=> 17alpha-Hydroxyprogesterone + [Oxidized NADPH---hemoprotein reductase] + H2O (R02211, EC 1.14.14.19). Catalysed by steroid 17alpha-monooxygenase / 17alpha-hydroxyprogesterone deacetylase: 103897707.
2) 17alpha-Hydroxyprogesterone => 11-Deoxycortisol. Reaction R03326.
3) 11-Deoxycortisol => Cortisol. Reaction R02843.
4) Cortisol => Cortisone. Cortisol + NAD+ <=> Cortisone + NADH + H+ (R02834, EC 1.1.1.-). Catalysed by corticosteroid 11-beta-dehydrogenase isozyme 2: HSD11B2 (103908459). Alternatively: Cortisol + NADP+ <=> Cortisone + NADPH + H+ (R02836, EC 1.1.1.146). Catalysed by corticosteroid 11-beta-dehydrogenase isozyme 1: 103893576, 103893678, HSD11B1L (103899349).

Further reactions
21-Hydroxypregnenolone => 11-Deoxycorticosterone. 21-Hydroxypregnenolone + NAD+ <=> 11-Deoxycorticosterone + NADH + H+ (R04163, EC 1.1.1.145, 5.3.3.1). Catalysed by 3beta-hydroxy-Delta5-steroid dehydrogenase / steroid Delta-isomerase: 103905431.
11-Deoxycorticosterone => 5alpha-Dihydrodeoxycorticosterone. 11-Deoxycorticosterone + NADPH + H+ <=> 5alpha-Dihydrodeoxycorticosterone + NADP+ (R08954, EC 1.3.1.22). Catalysed by 3-oxo-5-alpha-steroid 4-dehydrogenase 1: SRD5A1; 3-oxo-5-alpha-steroid 4-dehydrogenase 2: SRD5A2; 3-oxo-5-alpha-steroid 4-dehydrogenase 3 / polyprenol reductase: SRD5A3.
Pregnenolone => 3beta-Hydroxypregn-5-en-20-one sulfate. Pregnenolone + Sulfate <=> 3beta-Hydroxypregn-5-en-20-one sulfate + H2O (R08942, EC 3.1.6.2). Catalysed by steryl-sulfatase: STS (103906010).
Pregnenolone => 7alpha-Hydroxypregnenolone. Pregnenolone + NADPH + H+ + Oxygen <=> 7alpha-Hydroxypregnenolone + NADP+ + H2O (R08943, EC 1.14.14.29). Catalysed by 25/26-hydroxycholesterol 7alpha-hydroxylase: 103904122.
Pregnenolone => 3beta-Hydroxypregn-5-en-20-one sulfate. Pregnenolone + 3'-Phosphoadenylyl sulfate <=> 3beta-Hydroxypregn-5-en-20-one sulfate + Adenosine 3',5'-bisphosphate (R08978, EC 2.8.2.2). Catalysed by alcohol sulfotransferase: 103904101.
17alpha,21-Dihydroxypregnenolone => 11-Deoxycortisol. 11-Deoxycortisol + H+ + NADH <=> 17alpha,21-Dihydroxypregnenolone + NAD+ (R04849, EC 1.1.1.145, 5.3.3.1). Catalysed by 3beta-hydroxy-Delta5-steroid dehydrogenase / steroid Delta-isomerase: 103905431.
11beta,17alpha,21-Trihydroxypregnenolone => Cortisol. Cortisol + H+ + NADH <=> 11beta,17alpha,21-Trihydroxypregnenolone + NAD+ (R02840, EC 1.1.1.145, 5.3.3.1). Catalysed by 3beta-hydroxy-Delta5-steroid dehydrogenase / steroid Delta-isomerase: 103905431.
Cortisol => Dihydrocortisol. Dihydrocortisol + NADP+ <=> Cortisol + NADPH + H+ (R02841, EC 1.3.1.3). Catalysed by 3-oxo-5-beta-steroid 4-dehydrogenase: AKR1D1 (103906493).
11beta-Hydroxyandrost-4-ene-3,17-dione => Adrenosterone. 11beta-Hydroxyandrost-4-ene-3,17-dione + NADP+ <=> Adrenosterone + NADPH + H+ (R04758, EC 1.1.1.146). Catalysed by corticosteroid 11-beta-dehydrogenase isozyme 1: 103893576, 103893678, HSD11B1L.
11beta-Hydroxyandrost-4-ene-3,17-dione => 11beta,17beta-Dihydroxy-4-androsten-3-one. 11beta,17beta-Dihydroxy-4-androsten-3-one + NAD+ <=> 11beta-Hydroxyandrost-4-ene-3,17-dione + NADH + H+ (R08945, EC 1.1.1.62). Catalysed by 17beta-estradiol 17-dehydrogenase: HSD17B1 (103901862); 17beta-estradiol 17-dehydrogenase / very-long-chain 3-oxoacyl-CoA reductase: HSD17B12 (103897532); 17beta-estradiol 17-dehydrogenase / 3alpha(17beta)-hydroxysteroid dehydrogenase (NAD+): HSD17B2; 17beta-estradiol 17-dehydrogenase / 3beta-hydroxysteroid 3-dehydrogenase: HSD17B7 (103904020).
11beta-Hydroxyandrost-4-ene-3,17-dione => 11beta,17beta-Dihydroxy-4-androsten-3-one. 11beta,17beta-Dihydroxy-4-androsten-3-one + NADP+ <=> 11beta-Hydroxyandrost-4-ene-3,17-dione + NADPH + H+ (R08980, EC 1.1.1.62). Catalysed by 17beta-estradiol 17-dehydrogenase: HSD17B1; 17beta-estradiol 17-dehydrogenase / very-long-chain 3-oxoacyl-CoA reductase: HSD17B12; 17beta-estradiol 17-dehydrogenase / 3alpha(17beta)-hydroxysteroid dehydrogenase (NAD+): HSD17B2; 17beta-estradiol 17-dehydrogenase / 3beta-hydroxysteroid 3-dehydrogenase: HSD17B7.
21-Deoxycortisol => 11beta-Hydroxyandrost-4-ene-3,17-dione. 21-Deoxycortisol + [Reduced NADPH---hemoprotein reductase] + Oxygen <=> 11beta-Hydroxyandrost-4-ene-3,17-dione + Acetate + [Oxidized NADPH---hemoprotein reductase] + H2O (R13460, EC 1.14.14.32). Catalysed by steroid 17alpha-monooxygenase / 17alpha-hydroxyprogesterone deacetylase: 103897707.
17alpha-Hydroxyprogesterone => Androstenedione. 17alpha-Hydroxyprogesterone + [Reduced NADPH---hemoprotein reductase] + Oxygen <=> Androstenedione + Acetate + [Oxidized NADPH---hemoprotein reductase] + H2O (R08518, EC 1.14.14.32). Catalysed by steroid 17alpha-monooxygenase / 17alpha-hydroxyprogesterone deacetylase: 103897707.
Androstenedione => 5beta-Androstane-3,17-dione. 5beta-Androstane-3,17-dione + NADP+ <=> H+ + NADPH + Androstenedione (R01835, EC 1.3.1.3). Catalysed by 3-oxo-5-beta-steroid 4-dehydrogenase: AKR1D1.
Androstenedione => 5alpha-Androstane-3,17-dione. 5alpha-Androstane-3,17-dione + NADP+ <=> Androstenedione + NADPH + H+ (R10242, EC 1.3.1.22). Catalysed by 3-oxo-5-alpha-steroid 4-dehydrogenase 1: SRD5A1; 3-oxo-5-alpha-steroid 4-dehydrogenase 2: SRD5A2; 3-oxo-5-alpha-steroid 4-dehydrogenase 3 / polyprenol reductase: SRD5A3.
5alpha-Androstane-3,17-dione => Androsterone. Androsterone + NAD+ <=> 5alpha-Androstane-3,17-dione + NADH + H+ (R02476, EC 1.1.1.-). Catalysed by retinol dehydrogenase / 3alpha-hydroxysteroid dehydrogenase: 103898307.
5alpha-Androstane-3,17-dione => Dihydrotestosterone. 5alpha-Androstane-3,17-dione + NADPH + H+ <=> Dihydrotestosterone + NADP+ (R13220, EC 1.1.1.64). Catalysed by testosterone 17beta-dehydrogenase (NADP+): HSD17B3.
Cholesterol => Cholesterol sulfate. Cholesterol + Sulfate <=> Cholesterol sulfate + H2O (R08941, EC 3.1.6.2). Catalysed by steryl-sulfatase: STS.
Cholesterol => Cholesterol sulfate. Cholesterol + 3'-Phosphoadenylyl sulfate <=> Cholesterol sulfate + Adenosine 3',5'-bisphosphate (R08977, EC 2.8.2.2). Catalysed by alcohol sulfotransferase: 103904101.
20alpha-Hydroxycholesterol => 17alpha,20alpha-Dihydroxycholesterol. 20alpha-Hydroxycholesterol + [Reduced NADPH---hemoprotein reductase] + Oxygen <=> 17alpha,20alpha-Dihydroxycholesterol + [Oxidized NADPH---hemoprotein reductase] + H2O (R04853, EC 1.14.14.19). Catalysed by steroid 17alpha-monooxygenase / 17alpha-hydroxyprogesterone deacetylase: 103897707.
17alpha,20alpha-Dihydroxycholesterol => 4-Methylpentanal + 17alpha-Hydroxypregnenolone. 17alpha,20alpha-Dihydroxycholesterol + 2 Oxygen + 4 H+ + 4 Reduced adrenal ferredoxin <=> 17alpha-Hydroxypregnenolone + 4-Methylpentanal + 3 H2O + 4 Oxidized adrenal ferredoxin (R04676, EC 1.14.15.6). Catalysed by cholesterol monooxygenase (side-chain-cleaving): 103898612.
Progesterone => 5alpha-Pregnane-3,20-dione. 5alpha-Pregnane-3,20-dione + NADP+ <=> Progesterone + NADPH + H+ (R02208, EC 1.3.1.22). Catalysed by 3-oxo-5-alpha-steroid 4-dehydrogenase 1: SRD5A1; 3-oxo-5-alpha-steroid 4-dehydrogenase 2: SRD5A2; 3-oxo-5-alpha-steroid 4-dehydrogenase 3 / polyprenol reductase: SRD5A3.
Allopregnanolone => 5alpha-Pregnane-3alpha,17alpha-diol-20-one. Allopregnanolone + [Reduced NADPH---hemoprotein reductase] + Oxygen <=> 5alpha-Pregnane-3alpha,17alpha-diol-20-one + [Oxidized NADPH---hemoprotein reductase] + H2O (R13213, EC 1.14.14.19). Catalysed by steroid 17alpha-monooxygenase / 17alpha-hydroxyprogesterone deacetylase: 103897707.
5alpha-Pregnane-3,20-dione => 5alpha-Pregnan-17alpha-ol-3,20-dione. 5alpha-Pregnane-3,20-dione + [Reduced NADPH---hemoprotein reductase] + Oxygen <=> 5alpha-Pregnan-17alpha-ol-3,20-dione + [Oxidized NADPH---hemoprotein reductase] + H2O (R13212, EC 1.14.14.19). Catalysed by steroid 17alpha-monooxygenase / 17alpha-hydroxyprogesterone deacetylase: 103897707.
Progesterone <=> 5beta-Pregnane-3,20-dione. 5beta-Pregnane-3,20-dione + Acceptor <=> Progesterone + Reduced acceptor (R02215, EC 1.3.99.6). Catalysed by 3-oxo-5-beta-steroid 4-dehydrogenase: AKR1D1.
Corticosterone => 11-Dehydrocorticosterone. Corticosterone + NAD+ <=> 11-Dehydrocorticosterone + NADH + H+ (R03847, EC 1.1.1.-). Catalysed by corticosteroid 11-beta-dehydrogenase isozyme 2: HSD11B2.
Corticosterone => 11-Dehydrocorticosterone. Corticosterone + NADP+ <=> 11-Dehydrocorticosterone + NADPH + H+ (R03848, EC 1.1.1.146). Catalysed by corticosteroid 11-beta-dehydrogenase isozyme 1: 103893576, 103893678, HSD11B1L.
11beta-Hydroxyprogesterone => 21-Deoxycortisol. 21-Deoxycortisol + [Oxidized NADPH---hemoprotein reductase] + H2O <=> 11beta-Hydroxyprogesterone + [Reduced NADPH---hemoprotein reductase] + Oxygen (R04852, EC 1.14.14.19). Catalysed by steroid 17alpha-monooxygenase / 17alpha-hydroxyprogesterone deacetylase: 103897707.
Progesterone => 5beta-Pregnane-3,20-dione. Progesterone + NADPH + H+ <=> 5beta-Pregnane-3,20-dione + NADP+ (R02219, EC 1.3.1.3). Catalysed by 3-oxo-5-beta-steroid 4-dehydrogenase: AKR1D1.
Dehydroepiandrosterone => Dehydroepiandrosterone sulfate. 3'-Phosphoadenylyl sulfate + Dehydroepiandrosterone <=> Adenosine 3',5'-bisphosphate + Dehydroepiandrosterone sulfate (R03405, EC 2.8.2.2). Catalysed by alcohol sulfotransferase: 103904101.
Dehydroepiandrosterone sulfate => Dehydroepiandrosterone. Dehydroepiandrosterone sulfate + H2O <=> Dehydroepiandrosterone + Sulfate (R03404, EC 3.1.6.2). Catalysed by steryl-sulfatase: STS.
Androstenediol => Testosterone. Testosterone + H+ + NADH <=> Androstenediol + NAD+ (R02499, EC 1.1.1.145, 5.3.3.1). Catalysed by 3beta-hydroxy-Delta5-steroid dehydrogenase / steroid Delta-isomerase: 103905431.
Testosterone => 5beta-Dihydrotestosterone. 5beta-Dihydrotestosterone + NADP+ <=> Testosterone + NADPH + H+ (R02498, EC 1.3.1.3). Catalysed by 3-oxo-5-beta-steroid 4-dehydrogenase: AKR1D1.
Testosterone => 19-Hydroxytestosterone. Testosterone + [Reduced NADPH---hemoprotein reductase] + Oxygen <=> 19-Hydroxytestosterone + [Oxidized NADPH---hemoprotein reductase] + H2O (R02501, EC 1.14.14.14). Catalysed by aromatase: 103896611.
19-Hydroxytestosterone => 19-Oxotestosterone. 19-Hydroxytestosterone + [Reduced NADPH---hemoprotein reductase] + Oxygen <=> 19-Oxotestosterone + [Oxidized NADPH---hemoprotein reductase] + 2 H2O (R04761, EC 1.14.14.14). Catalysed by aromatase: 103896611.
19-Oxotestosterone => Estradiol-17beta. 19-Oxotestosterone + Oxygen + [Reduced NADPH---hemoprotein reductase] <=> Estradiol-17beta + Formate + [Oxidized NADPH---hemoprotein reductase] + H2O (R03087, EC 1.14.14.14). Catalysed by aromatase: 103896611.
Estradiol-17beta <=> Estrone. Estradiol-17beta + NAD+ <=> Estrone + NADH + H+ (R02352, EC 1.1.1.62). Catalysed by 17beta-estradiol 17-dehydrogenase: HSD17B1; 17beta-estradiol 17-dehydrogenase / very-long-chain 3-oxoacyl-CoA reductase: HSD17B12; 17beta-estradiol 17-dehydrogenase / 3alpha(17beta)-hydroxysteroid dehydrogenase (NAD+): HSD17B2; 17beta-estradiol 17-dehydrogenase / 3beta-hydroxysteroid 3-dehydrogenase: HSD17B7.
2-Hydroxyestrone => 2-Methoxyestrone. 2-Hydroxyestrone + S-Adenosyl-L-methionine <=> 2-Methoxyestrone + S-Adenosyl-L-homocysteine (R04762, EC 2.1.1.6). Catalysed by catechol O-methyltransferase: COMT (103894877).
Estradiol-17beta <=> Estrone. Estradiol-17beta + NADP+ <=> Estrone + NADPH + H+ (R02353, EC 1.1.1.62). Catalysed by 17beta-estradiol 17-dehydrogenase: HSD17B1; 17beta-estradiol 17-dehydrogenase / very-long-chain 3-oxoacyl-CoA reductase: HSD17B12; 17beta-estradiol 17-dehydrogenase / 3alpha(17beta)-hydroxysteroid dehydrogenase (NAD+): HSD17B2; 17beta-estradiol 17-dehydrogenase / 3beta-hydroxysteroid 3-dehydrogenase: HSD17B7.
Estradiol-17beta => 2-Hydroxyestradiol. Estradiol-17beta + H+ + Oxygen + NADH <=> 2-Hydroxyestradiol + NAD+ + H2O (R03088, EC 1.14.14.1). Catalysed by cytochrome P450 family 1 subfamily B1: 103902731.
2-Hydroxyestradiol => 2-Methoxy-17beta-estradiol. 2-Hydroxyestradiol + S-Adenosyl-L-methionine <=> 2-Methoxy-17beta-estradiol + S-Adenosyl-L-homocysteine (R04764, EC 2.1.1.6). Catalysed by catechol O-methyltransferase: COMT.
Estriol <=> 16alpha-Hydroxyestrone. Estriol + NAD+ <=> 16alpha-Hydroxyestrone + NADH + H+ (R04681, EC 1.1.1.62). Catalysed by 17beta-estradiol 17-dehydrogenase: HSD17B1; 17beta-estradiol 17-dehydrogenase / very-long-chain 3-oxoacyl-CoA reductase: HSD17B12; 17beta-estradiol 17-dehydrogenase / 3alpha(17beta)-hydroxysteroid dehydrogenase (NAD+): HSD17B2; 17beta-estradiol 17-dehydrogenase / 3beta-hydroxysteroid 3-dehydrogenase: HSD17B7.
Estriol <=> 16alpha-Hydroxyestrone. Estriol + NADP+ <=> 16alpha-Hydroxyestrone + NADPH + H+ (R04682, EC 1.1.1.62). Catalysed by 17beta-estradiol 17-dehydrogenase: HSD17B1; 17beta-estradiol 17-dehydrogenase / very-long-chain 3-oxoacyl-CoA reductase: HSD17B12; 17beta-estradiol 17-dehydrogenase / 3alpha(17beta)-hydroxysteroid dehydrogenase (NAD+): HSD17B2; 17beta-estradiol 17-dehydrogenase / 3beta-hydroxysteroid 3-dehydrogenase: HSD17B7.
Estradiol-17beta => 2-Hydroxyestradiol. Estradiol-17beta + H+ + Oxygen + NADPH <=> 2-Hydroxyestradiol + NADP+ + H2O (R03090, EC 1.14.14.1). Catalysed by cytochrome P450 family 1 subfamily B1: 103902731.
16alpha-Hydroxydehydroepiandrosterone => 16alpha-Hydroxyandrost-4-ene-3,17-dione. 16alpha-Hydroxyandrost-4-ene-3,17-dione + H+ + NADH <=> 16alpha-Hydroxydehydroepiandrosterone + NAD+ (R04678, EC 1.1.1.145, 5.3.3.1). Catalysed by 3beta-hydroxy-Delta5-steroid dehydrogenase / steroid Delta-isomerase: 103905431.
Dehydroepiandrosterone => 7alpha-Hydroxydehydroepiandrosterone. Dehydroepiandrosterone + Oxygen + [Reduced NADPH---hemoprotein reductase] <=> 7alpha-Hydroxydehydroepiandrosterone + [Oxidized NADPH---hemoprotein reductase] + H2O (R08961, EC 1.14.14.23). Catalysed by cholesterol 7alpha-monooxygenase: 103907177.
Aldosterone => 11beta,21-Dihydroxy-3,20-oxo-5beta-pregnan-18-al. 11beta,21-Dihydroxy-3,20-oxo-5beta-pregnan-18-al + NADP+ <=> Aldosterone + NADPH + H+ (R03713, EC 1.3.1.3). Catalysed by 3-oxo-5-beta-steroid 4-dehydrogenase: AKR1D1.
Cortisone => 17alpha,21-Dihydroxy-5beta-pregnane-3,11,20-trione. 17alpha,21-Dihydroxy-5beta-pregnane-3,11,20-trione + NADP+ <=> Cortisone + NADPH + H+ (R02893, EC 1.3.1.3). Catalysed by 3-oxo-5-beta-steroid 4-dehydrogenase: AKR1D1.
Tetrahydrocorticosterone => 3alpha,21-Dihydroxy-5beta-pregnane-11,20-dione. Tetrahydrocorticosterone + NADP+ <=> 3alpha,21-Dihydroxy-5beta-pregnane-11,20-dione + NADPH + H+ (R04840, EC 1.1.1.146). Catalysed by corticosteroid 11-beta-dehydrogenase isozyme 1: 103893576, 103893678, HSD11B1L.

Other genes on the map
DHRS11 (103898043): 17beta-estradiol 17-dehydrogenase / 3beta-hydroxysteroid 3-dehydrogenase [K22970; EC 1.1.1.62, 1.1.1.270]

Name of this pathway: Steroid hormone biosynthesis - Aptenodytes forsteri (emperor penguin)
KEGG pathway afor00140
Class: Metabolism > Lipid metabolism

Modules complete in this genome
Steroid hormone biosynthesis, cholesterol => pregnenolone => progesterone (M00107)
C19/C18-Steroid hormone biosynthesis, pregnenolone => androstenedione => estrone (M00110)
C19-Steroid hormone biosynthesis, pregnenolone => testosterone => dihydrotestosterone (M00976)
